Protein homeostasis > autophagy > initiation complex > accessory component ATG101
Spirodela polyrhiza, MapMan bin assignment (MapMan store resource 545)

Identifier: 19.3.1.4
Parent bin: Protein homeostasis > autophagy > initiation complex

Genes assigned to this bin (1):
- spipo2g0117200
